A KEGG organism pathway
Organism: Haloterrigena alkaliphila (Prokaryotes > Archaea > Methanobacteriota > Haloterrigena)
The steps and any description are KEGG's general ones. This genome's genes are matched to them by orthology.

[Reactions]
- L-Glutamate => gamma-L-Glutamyl-L-cysteine. ATP + L-Glutamate + L-Cysteine <=> ADP + Orthophosphate + gamma-L-Glutamyl-L-cysteine (R00894, EC 6.3.2.2). Catalysed by glutamate---cysteine ligase / carboxylate-amine ligase: J0X25_17045.
- NADP+ => NADPH. Isocitrate + NADP+ <=> 2-Oxoglutarate + CO2 + NADPH + H+ (R00267, EC 1.1.1.42). Catalysed by isocitrate dehydrogenase: icd (J0X25_10125).
- NADP+ => NADPH. 6-Phospho-D-gluconate + NADP+ <=> D-Ribulose 5-phosphate + CO2 + NADPH + H+ (R01528, EC 1.1.1.44). Catalysed by 6-phosphogluconate dehydrogenase: gnd (J0X25_04640).
- Bis-gamma-glutamylcystine => gamma-L-Glutamyl-L-cysteine. 2 gamma-L-Glutamyl-L-cysteine + NADP+ <=> Bis-gamma-glutamylcystine + NADPH + H+ (R02742, EC 1.8.1.13). Catalysed by bis-gamma-glutamylcystine reductase: J0X25_03270.

This pathway is Glutathione metabolism - Haloterrigena alkaliphila.
KEGG pathway hakz00480
Class: Metabolism > Metabolism of other amino acids
